Pyruvate oxidation in Liquorilactobacillus mali LM596

Genome GCF_009184705.1 (Bacilli); 3 of 10 orthologous groups present.

- AcoB, Pyruvate/2-oxoglutarate/acetoin dehydrogenase complex, dehydrogenase (E1) component, beta subunit (COG0022; EC 1.2.4.1): LM596_RS00450 (WP_010077966.1, 325 aa), LM596_RS10165 (WP_003691575.1, 343 aa)
  N(6)-[(R)-lipoyl]-L-lysyl-[protein] + pyruvate + H(+) = N(6)-[(R)-S(8)-acetyldihydrolipoyl]-L-lysyl-[protein] + CO2
- AceF, Pyruvate/2-oxoglutarate dehydrogenase complex, dihydrolipoamide acyltransferase (E2) component (COG0508; EC 2.3.1.12): LM596_RS00455 (WP_010077965.1, 441 aa), LM596_RS10160 (WP_003691574.1, 412 aa)
  N(6)-[(R)-dihydrolipoyl]-L-lysyl-[protein] + acetyl-CoA = N(6)-[(R)-S(8)-acetyldihydrolipoyl]-L-lysyl-[protein] + CoA
- AcoA, TPP-dependent pyruvate or acetoin dehydrogenase subunit alpha (COG1071; EC 1.2.4.1): LM596_RS00445 (WP_010077967.1, 366 aa), LM596_RS10170 (WP_003691576.1, 322 aa)
  N(6)-[(R)-lipoyl]-L-lysyl-[protein] + pyruvate + H(+) = N(6)-[(R)-S(8)-acetyldihydrolipoyl]-L-lysyl-[protein] + CO2
Not found in this genome: PorA (COG0674), PorB (COG1013), PorG (COG1014), PorD (COG1144), PflD (COG1882), AceE (COG2609), PDC1 (COG3961)
